EMBL GEMs Novosphingobium capsulatum NBRC 12533: Threonine and Lysine Metabolism
Organism: Novosphingobium capsulatum NBRC 12533
13 reactions and 18 genes.
The model file names no subsystems; reactions are grouped by the subsystem or pathway that their identifiers have in BiGG, VMH, KEGG or MetaCyc, so a group may be only a fragment of its pathway.

1. Aspartate kinase (ASPK), EC 2.7.2.4
   L-Aspartate + ATP ⇌ 4-Phospho-L-aspartate + ADP  (cytosol)
   Genes: WP_028657945.1

2. Aspartate-semialdehyde dehydrogenase (ASAD), EC 1.2.1.11
   L-Aspartate 4-semialdehyde + NADP+ + Phosphate ⇌ 4-Phospho-L-aspartate + H+ + NADPH  (cytosol)
   Genes: WP_054132743.1

3. L-allo-threonine dehydrogenase (ATHRDHr), EC 1.1.1.381
   L-Allo-threonine + NADP+ ⇌ L-2-Amino-3-oxobutanoate + H+ + NADPH  (cytosol)
   Genes: WP_062784626.1 or WP_062787990.1

4. Homoserine dehydrogenase (NADPH) (HSDy), EC 1.1.1.3
   L-Homoserine + NADP+ ⇌ L-Aspartate 4-semialdehyde + H+ + NADPH  (cytosol)
   Genes: WP_022675742.1

5. Dihydrodipicolinate synthase (DHDPS)
   L-Aspartate 4-semialdehyde + Pyruvate → 2,3-Dihydrodipicolinate + H+ + 2 H2O  (cytosol)
   Genes: WP_022674870.1 or WP_062788661.1

6. Dihydrodipicolinate reductase (NADPH) (DHDPRy), EC 1.3.1.26
   2,3-Dihydrodipicolinate + H+ + NADPH → NADP+ + 2,3,4,5-Tetrahydrodipicolinate  (cytosol)
   Genes: WP_062788062.1

7. Tetrahydrodipicolinate succinylase (THDPS), EC 2.3.1.117
   H2O + Succinyl-CoA + 2,3,4,5-Tetrahydrodipicolinate → CoA + N-Succinyl-2-L-amino-6-oxoheptanedioate  (cytosol)
   Genes: WP_062782781.1

8. Succinyldiaminopimelate transaminase (SDPTA), EC 2.6.1.17
   2-Oxoglutarate + N-Succinyl-LL-2,6-diaminoheptanedioate ⇌ L-Glutamate + N-Succinyl-2-L-amino-6-oxoheptanedioate  (cytosol)
   Genes: WP_062786322.1 or WP_062788268.1

9. Homoserine kinase (HSK), EC 2.7.1.39
   ATP + L-Homoserine → ADP + H+ + O-Phospho-L-homoserine  (cytosol)
   Genes: WP_062786089.1

10. Threonine synthase (THRS), EC 4.2.3.1
   H2O + O-Phospho-L-homoserine → Phosphate + L-Threonine  (cytosol)
   Genes: WP_062786978.1

11. Succinyl-diaminopimelate desuccinylase (SDPDS), EC 3.5.1.18
   H2O + N-Succinyl-LL-2,6-diaminoheptanedioate → LL-2,6-Diaminoheptanedioate + Succinate  (cytosol)
   Genes: WP_062781880.1 or WP_062783579.1

12. Diaminopimelate epimerase (DAPE), EC 5.1.1.7
   LL-2,6-Diaminoheptanedioate ⇌ Meso-2,6-Diaminoheptanedioate  (cytosol)
   Genes: WP_062784924.1

13. Diaminopimelate decarboxylase (DAPDC), EC 4.1.1.20
   Meso-2,6-Diaminoheptanedioate + H+ → CO2 + L-Lysine  (cytosol)
   Genes: WP_062782059.1 or WP_062788084.1

Genes: WP_054132743.1, WP_028657945.1, WP_062784626.1, WP_062787990.1, WP_062782059.1, WP_062788084.1, WP_062784924.1, WP_062788062.1, WP_022674870.1, WP_062788661.1, WP_022675742.1, WP_062786089.1, WP_062781880.1, WP_062783579.1, WP_062786322.1, WP_062788268.1, WP_062782781.1, WP_062786978.1